Ectoine biosynthesis in Aliivibrio fischeri ES114

Class: Amine and polyamine biosynthesis. Proteins placed by automatic annotation (unreviewed entries).

Sub-pathway: L-ectoine from L-aspartate 4-semialdehyde
Step 1 of 3: diaminobutyrate--2-oxoglutarate transaminase (EC 2.6.1.76). Genes: ectB (VF_A1123, Q5DYF3)
  L-2,4-diaminobutanoate + 2-oxoglutarate = L-aspartate 4-semialdehyde + L-glutamate [RHEA:11160]
Step 2 of 3: diaminobutyrate acetyltransferase (EC 2.3.1.178). Genes: ectA (VF_A1122, Q5DYF4)
  L-2,4-diaminobutanoate + acetyl-CoA = (2S)-4-acetamido-2-aminobutanoate + CoA + H(+) [RHEA:16901]
